Organism: Burkholderia paludis. Proteins placed by automatic annotation (unreviewed entries).

Sub-pathway: L-homocysteine from S-adenosyl-L-homocysteine
Step 1 of 1: adenosylhomocysteinase (EC 3.13.2.1). Genes: ahcY (BPA30113_06393, A0A6J5EPC1)
  S-adenosyl-L-homocysteine + H2O = L-homocysteine + adenosine [RHEA:21708]

Pathway: L-homocysteine biosynthesis (amino-acid biosynthesis) in Burkholderia paludis.
